Pathway: Phenylalanine, tyrosine and tryptophan biosynthesis - Streptomyces cinereoruber
KEGG pathway scin00400
Organism: Streptomyces cinereoruber (Prokaryotes > Bacteria > Actinomycetota > Streptomyces)
Derived from the reference map by orthology, which does not show that the pathway is active here.
Class: Metabolism > Amino acid metabolism

Shikimate pathway, phosphoenolpyruvate + erythrose-4P => chorismate (module M00022, partly present):
1. Phosphoenolpyruvate + D-Erythrose 4-phosphate => 2-Dehydro-3-deoxy-D-arabino-heptonate 7-phosphate. Phosphoenolpyruvate + D-Erythrose 4-phosphate + H2O <=> 2-Dehydro-3-deoxy-D-arabino-heptonate 7-phosphate + Orthophosphate (R01826, EC 2.5.1.54). Catalysed by 3-deoxy-7-phosphoheptulonate synthase: CP977_09510, CP977_15850.
2. 2-Dehydro-3-deoxy-D-arabino-heptonate 7-phosphate => 3-Dehydroquinate. 2-Dehydro-3-deoxy-D-arabino-heptonate 7-phosphate <=> 3-Dehydroquinate + Orthophosphate (R03083, EC 4.2.3.4). Catalysed by 3-dehydroquinate synthase: CP977_06435.
3. 3-Dehydroquinate <=> 3-Dehydroshikimate. 3-Dehydroquinate <=> 3-Dehydroshikimate + H2O (R03084, EC 4.2.1.10). Catalysed by 3-dehydroquinate dehydratase II: aroQ (CP977_06430).
4. 3-Dehydroshikimate <=> Shikimate. Reaction R02413. No gene is listed for this step.
5. Shikimate => Shikimate 3-phosphate. ATP + Shikimate <=> ADP + Shikimate 3-phosphate (R02412, EC 2.7.1.71). Catalysed by shikimate kinase: CP977_06440.
6. Shikimate 3-phosphate <=> 5-O-(1-Carboxyvinyl)-3-phosphoshikimate. Phosphoenolpyruvate + Shikimate 3-phosphate <=> Orthophosphate + 5-O-(1-Carboxyvinyl)-3-phosphoshikimate (R03460, EC 2.5.1.19). Catalysed by 3-phosphoshikimate 1-carboxyvinyltransferase: aroA (CP977_23040), aroA (CP977_25190).
7. 5-O-(1-Carboxyvinyl)-3-phosphoshikimate => Chorismate. 5-O-(1-Carboxyvinyl)-3-phosphoshikimate <=> Chorismate + Orthophosphate (R01714, EC 4.2.3.5). Catalysed by chorismate synthase: aroC (CP977_06445).

Tryptophan biosynthesis, chorismate => tryptophan (module M00023, partly present):
1. Chorismate => Anthranilate. Chorismate + Ammonia <=> Anthranilate + Pyruvate + H2O (R00985, EC 4.1.3.27). Catalysed by anthranilate synthase component I: CP977_09135. Alternatively: Chorismate + L-Glutamine <=> Anthranilate + Pyruvate + L-Glutamate (R00986, EC 4.1.3.27). Catalysed by anthranilate synthase component I: CP977_09135.
2. Anthranilate <=> N-(5-Phospho-D-ribosyl)anthranilate. N-(5-Phospho-D-ribosyl)anthranilate + Diphosphate <=> Anthranilate + 5-Phospho-alpha-D-ribose 1-diphosphate (R01073, EC 2.4.2.18). Catalysed by anthranilate phosphoribosyltransferase: trpD (CP977_09645).
3. N-(5-Phospho-D-ribosyl)anthranilate <=> 1-(2-Carboxyphenylamino)-1-deoxy-D-ribulose 5-phosphate (R03509, EC 5.3.1.24). Catalysed by phosphoribosyl isomerase A: priA (CP977_09170).
4. 1-(2-Carboxyphenylamino)-1-deoxy-D-ribulose 5-phosphate <=> Indoleglycerol phosphate. 1-(2-Carboxyphenylamino)-1-deoxy-D-ribulose 5-phosphate <=> Indoleglycerol phosphate + CO2 + H2O (R03508, EC 4.1.1.48). Catalysed by indole-3-glycerol phosphate synthase: trpC (CP977_09115).
5. Indoleglycerol phosphate <=> L-Tryptophan. L-Serine + Indoleglycerol phosphate <=> L-Tryptophan + D-Glyceraldehyde 3-phosphate + H2O (R02722, EC 4.2.1.20). Catalysed by tryptophan synthase alpha chain: CP977_09100; tryptophan synthase beta chain: trpB (CP977_09105).

Phenylalanine biosynthesis, chorismate => phenylpyruvate => phenylalanine (module M00024, partly present):
1. Chorismate <=> Prephenate (R01715, EC 5.4.99.5). Catalysed by chorismate mutase: CP977_08995; chorismate mutase: CP977_21005; chorismate mutase: aroH (CP977_07845).
2. Prephenate => Phenylpyruvate. Prephenate <=> Phenylpyruvate + H2O + CO2 (R01373, EC 4.2.1.51). Catalysed by prephenate dehydratase: pheA (CP977_17890).
3. Phenylpyruvate <=> L-Phenylalanine. L-Phenylalanine + 2-Oxoglutarate <=> Phenylpyruvate + L-Glutamate (R00694, EC 2.6.1.1, 2.6.1.9). Catalysed by aspartate aminotransferase: CP977_20490; histidinol-phosphate aminotransferase: CP977_08360, CP977_09185, hisC (CP977_17780).

Tyrosine biosynthesis, chorismate => HPP => tyrosine (module M00025, partly present):
1. Chorismate <=> Prephenate. Reaction R01715 (CP977_08995, CP977_21005, aroH), as in step 1 of module M00024.
2. Prephenate <=> 3-(4-Hydroxyphenyl)pyruvate. Prephenate + NAD+ <=> 3-(4-Hydroxyphenyl)pyruvate + CO2 + NADH + H+ (R01728, EC 1.3.1.12). Catalysed by prephenate dehydrogenase: CP977_07840.
3. 3-(4-Hydroxyphenyl)pyruvate <=> L-Tyrosine. L-Tyrosine + 2-Oxoglutarate <=> 3-(4-Hydroxyphenyl)pyruvate + L-Glutamate (R00734, EC 2.6.1.1, 2.6.1.9). Catalysed by aspartate aminotransferase: CP977_20490; histidinol-phosphate aminotransferase: CP977_08360, CP977_09185, hisC.

Further reactions:
  L-Arogenate => L-Phenylalanine. L-Arogenate <=> L-Phenylalanine + H2O + CO2 (R00691, EC 4.2.1.51). Catalysed by prephenate dehydratase: pheA.
  Indoleglycerol phosphate <=> Indole. Indoleglycerol phosphate <=> Indole + D-Glyceraldehyde 3-phosphate (R02340, EC 4.2.1.20). Catalysed by tryptophan synthase alpha chain: CP977_09100; tryptophan synthase beta chain: trpB.
  Indole => L-Tryptophan. L-Serine + Indole <=> L-Tryptophan + H2O (R00674, EC 4.2.1.20). Catalysed by tryptophan synthase alpha chain: CP977_09100; tryptophan synthase beta chain: trpB.
